KBase model GCF_000591055.1: Glycine, serine and threonine metabolism
Organism: Natronomonas moolapensis 8.8.11
17 reactions and 22 genes.
The model file names no subsystems; reactions are grouped by the subsystem or pathway that their identifiers have in BiGG, VMH, KEGG or MetaCyc, so a group may be only a fragment of its pathway.

1. ATP:L-aspartate 4-phosphotransferase, EC 2.7.2.4
   ATP + L-Aspartate <=> ADP + 4-Phospho-L-aspartate  (cytosol)
   Genes: NMLP_RS00180

2. L-Aspartate-4-semialdehyde:NADP+ oxidoreductase (phosphorylating), EC 1.2.1.11
   NADPH + H+ + 4-Phospho-L-aspartate => NADP + Phosphate + L-Aspartate4-semialdehyde  (cytosol)
   Genes: asd [NMLP_RS11765]

3. L-Homoserine:NAD+ oxidoreductase, EC 1.1.1.3
   NAD + L-Homoserine <=> NADH + H+ + L-Aspartate4-semialdehyde  (cytosol)
   Genes: NMLP_RS13420

4. L-Homoserine:NADP+ oxidoreductase, EC 1.1.1.3
   NADP + L-Homoserine <=> NADPH + H+ + L-Aspartate4-semialdehyde  (cytosol)
   Genes: NMLP_RS13420

5. ATP:(R)-glycerate 3-phosphotransferase, EC 2.7.1.31
   ATP + Glycerate <=> ADP + H+ + 3-Phosphoglycerate  (cytosol)
   Genes: NMLP_RS03245

6. 3-Phospho-D-glycerate:NAD+ 2-oxidoreductase, EC 1.1.1.95
   NAD + 3-Phosphoglycerate <=> NADH + H+ + 3-Phosphonooxypyruvate  (cytosol)
   Genes: NMLP_RS05765 and ddh [NMLP_RS05280] and serA [NMLP_RS02085] and NMLP_RS00750 and NMLP_RS05830

7. 3-Phosphoserine:2-oxoglutarate aminotransferase, EC 2.6.1.52
   L-Glutamate + 3-Phosphonooxypyruvate => 2-Oxoglutarate + phosphoserine  (cytosol)

8. O-phospho-L-serine phosphohydrolase, EC 3.1.3.3
   H2O + phosphoserine => Phosphate + L-Serine  (cytosol)
   Genes: serB [NMLP_RS02080] and NMLP_RS11040

9. 5,10-Methylenetetrahydrofolate:glycine hydroxymethyltransferase, EC 2.1.2.1
   H2O + Glycine + 5-10-Methylenetetrahydrofolate <=> L-Serine + Tetrahydrofolate  (cytosol)
   Genes: glyA [NMLP_RS09880]

10. L-serine hydro-lyase [adding 1-C-(indol-3-yl)glycerol 3-phosphate; L-tryptophan and glyceraldehyde-3-phosphate-forming], EC 4.2.1.20
   L-Serine + Indoleglycerol phosphate => H2O + L-Tryptophan + Glyceraldehyde3-phosphate  (cytosol)
   Genes: trpB [NMLP_RS00975] and trpB [NMLP_RS08670] and trpA [NMLP_RS00980]

11. S-aminomethyldihydrolipoylprotein:(6S)-tetrahydrofolate aminomethyltransferase (ammonia-forming), EC 2.1.2.10
   Tetrahydrofolate + S-Aminomethyldihydrolipoylprotein => NH3 + 5-10-Methylenetetrahydrofolate + Dihydrolipolprotein  (cytosol)
   Genes: gcvH [NMLP_RS09420]

12. dihydrolipoylprotein:NAD+ oxidoreductase, EC 1.8.1.4
   NAD + Dihydrolipolprotein <=> NADH + H+ + Lipoylprotein  (cytosol)
   Genes: (NMLP_RS03970 and lpdA [NMLP_RS06160]) or gcvH [NMLP_RS09420] or gcvH [NMLP_RS09420]

13. Aminoacetone:oxygen oxidoreductase(deaminating)(flavin-containing), EC 1.4.3.21, 1.4.3.4
   H2O + O2 + Aminoacetone => NH3 + H2O2 + 2-Oxopropanal  (cytosol)
   Genes: NMLP_RS12270

14. ATP:L-homoserine O-phosphotransferase, EC 2.7.1.39
   ATP + L-Homoserine <=> ADP + H+ + O-Phospho-L-homoserine  (cytosol)
   Genes: NMLP_RS10930

15. O-phospho-L-homoserine phosphate-lyase (adding water;L-threonine-forming), EC 4.2.3.1, 4.2.99.2
   H2O + O-Phospho-L-homoserine => Phosphate + L-Threonine  (cytosol)
   Genes: NMLP_RS09330 and thrC [NMLP_RS03845]

16. L-threonine ammonia-lyase (2-oxobutanoate-forming), EC 4.3.1.19
   L-Threonine => NH3 + 2-Oxobutyrate  (cytosol)
   Genes: ilvA [NMLP_RS01050]

17. L-threonine acetaldehyde-lyase (glycine-forming), EC 4.1.2.5
   L-Threonine => Glycine + Acetaldehyde  (cytosol)

Genes: NMLP_RS03970, lpdA, gcvH, NMLP_RS00180, NMLP_RS03245, glyA, NMLP_RS12270, NMLP_RS13420, asd, ilvA, NMLP_RS10930, serB, NMLP_RS11040, NMLP_RS09330, thrC, NMLP_RS05765, ddh, serA, NMLP_RS00750, NMLP_RS05830, trpB, trpA